# AREL1
Organism: Homo sapiens

Predicted complexes listed under this subunit:
1. AREL1, IL22RA1 [hu.MAP3]
2. AREL1, ENTREP1, PCNX3, KCNG1 [hu.MAP]